Cell Envelope Biosynthesis in Eubacterium nodatum ATCC 33099
Subsystem of EMBL GEMs Eubacterium nodatum ATCC 33099, a genome-scale metabolic model of Eubacterium nodatum ATCC 33099. It holds 91 reactions and 22 genes.
The model file names no subsystems; reactions are grouped by the subsystem or pathway that their identifiers have in BiGG, VMH, KEGG or MetaCyc, so a group may be only a fragment of its pathway.

1. 3-oxoacyl-[acyl-carrier-protein] reductase (n-C4:0) (3OAR40), EC 1.1.1.100
   Acetoacetyl-ACP + H+ + NADPH <=> (3R)-3-Hydroxyacyl-[acyl-carrier protein] + NADP+  (cytosol)
   Genes: WP_034820270.1

2. 3-hydroxyacyl-[acyl-carrier-protein] dehydratase (n-C4:0) (3HAD40), EC 4.2.1.58
   (3R)-3-Hydroxyacyl-[acyl-carrier protein] => But-2-enoyl-[acyl-carrier protein] + H2O  (cytosol)
   Genes: WP_034820268.1

3. Enoyl-[acyl-carrier-protein] reductase (NADH) (n-C4:0) (EAR40x), EC 2.3.1.-
   But-2-enoyl-[acyl-carrier protein] + H+ + NADH => Butyryl-ACP (n-C4:0ACP) + NAD+  (cytosol)
   Genes: WP_034820276.1

4. 3-oxoacyl-[acyl-carrier-protein] synthase (n-C6:0) (3OAS60), EC 2.3.1.86
   Butyryl-ACP (n-C4:0ACP) + H+ + Malonyl-[acyl-carrier protein] => 3-Oxohexanoyl-[acyl-carrier protein] + Acyl carrier protein + CO2  (cytosol)
   Genes: WP_034820269.1

5. 3-oxoacyl-[acyl-carrier-protein] reductase (n-C6:0) (3OAR60), EC 2.3.1.86
   3-Oxohexanoyl-[acyl-carrier protein] + H+ + NADPH <=> (R)-3-Hydroxyhexanoyl-[acyl-carrier protein] + NADP+  (cytosol)
   Genes: WP_034820270.1

6. 3-hydroxyacyl-[acyl-carrier-protein] dehydratase (n-C6:0) (3HAD60), EC 4.2.1.59
   (R)-3-Hydroxyhexanoyl-[acyl-carrier protein] => H2O + Trans-Hex-2-enoyl-[acyl-carrier protein]  (cytosol)
   Genes: WP_034820268.1

7. Enoyl-[acyl-carrier-protein] reductase (NADH) (n-C6:0) (EAR60x), EC 2.3.1.-
   H+ + NADH + Trans-Hex-2-enoyl-[acyl-carrier protein] => Hexanoyl-ACP (n-C6:0ACP) + NAD+  (cytosol)
   Genes: WP_034820276.1

8. 3-oxoacyl-[acyl-carrier-protein] synthase (n-C8:0) (3OAS80), EC 2.3.1.86
   H+ + Hexanoyl-ACP (n-C6:0ACP) + Malonyl-[acyl-carrier protein] => 3-Oxooctanoyl-[acyl-carrier protein] + Acyl carrier protein + CO2  (cytosol)
   Genes: WP_034820269.1

9. 3-oxoacyl-[acyl-carrier-protein] reductase (n-C8:0) (3OAR80), EC 2.3.1.86
   3-Oxooctanoyl-[acyl-carrier protein] + H+ + NADPH <=> (R)-3-Hydroxyoctanoyl-[acyl-carrier protein] + NADP+  (cytosol)
   Genes: WP_034820270.1

10. 3-hydroxyacyl-[acyl-carrier-protein] dehydratase (n-C8:0) (3HAD80), EC 4.2.1.59
   (R)-3-Hydroxyoctanoyl-[acyl-carrier protein] => H2O + Trans-Oct-2-enoyl-[acyl-carrier protein]  (cytosol)
   Genes: WP_034820268.1

11. Enoyl-[acyl-carrier-protein] reductase (NADH) (n-C8:0) (EAR80x), EC 2.3.1.-
   H+ + NADH + Trans-Oct-2-enoyl-[acyl-carrier protein] => NAD+ + Octanoyl-ACP (n-C8:0ACP)  (cytosol)
   Genes: WP_034820276.1

12. 3-oxoacyl-[acyl-carrier-protein] synthase (n-C10:0) (3OAS100), EC 2.3.1.86
   H+ + Malonyl-[acyl-carrier protein] + Octanoyl-ACP (n-C8:0ACP) => 3-Oxodecanoyl-[acyl-carrier protein] + Acyl carrier protein + CO2  (cytosol)
   Genes: WP_034820269.1

13. 3-oxoacyl-[acyl-carrier-protein] reductase (n-C10:0) (3OAR100), EC 2.3.1.86
   3-Oxodecanoyl-[acyl-carrier protein] + H+ + NADPH <=> (R)-3-Hydroxydecanoyl-[acyl-carrier protein] + NADP+  (cytosol)
   Genes: WP_034820270.1

14. 3-hydroxyacyl-[acyl-carrier-protein] dehydratase (n-C10:0) (3HAD100), EC 4.2.1.59
   (R)-3-Hydroxydecanoyl-[acyl-carrier protein] => H2O + Trans-Dec-2-enoyl-[acyl-carrier protein]  (cytosol)
   Genes: WP_034820268.1

15. Enoyl-[acyl-carrier-protein] reductase (NADH) (n-C10:0) (EAR100x), EC 2.3.1.-
   H+ + NADH + Trans-Dec-2-enoyl-[acyl-carrier protein] => Decanoyl-ACP (n-C10:0ACP) + NAD+  (cytosol)
   Genes: WP_034820276.1

16. 3-oxoacyl-[acyl-carrier-protein] synthase (n-C12:0) (3OAS120), EC 2.3.1.86
   Decanoyl-ACP (n-C10:0ACP) + H+ + Malonyl-[acyl-carrier protein] => 3-Oxododecanoyl-[acyl-carrier protein] + Acyl carrier protein + CO2  (cytosol)
   Genes: WP_034820269.1

17. 3-oxoacyl-[acyl-carrier-protein] reductase (n-C12:0) (3OAR120), EC 2.3.1.86
   3-Oxododecanoyl-[acyl-carrier protein] + H+ + NADPH <=> (R)-3-Hydroxydodecanoyl-[acyl-carrier protein] + NADP+  (cytosol)
   Genes: WP_034820270.1

18. 3-hydroxyacyl-[acyl-carrier-protein] dehydratase (n-C12:0) (3HAD120), EC 4.2.1.59
   (R)-3-Hydroxydodecanoyl-[acyl-carrier protein] => H2O + Trans-Dodec-2-enoyl-[acyl-carrier protein]  (cytosol)
   Genes: WP_034820268.1

19. Enoyl-[acyl-carrier-protein] reductase (NADH) (n-C12:0) (EAR120x), EC 2.3.1.-
   H+ + NADH + Trans-Dodec-2-enoyl-[acyl-carrier protein] => Dodecanoyl-ACP (n-C12:0ACP) + NAD+  (cytosol)
   Genes: WP_034820276.1

20. 3-oxoacyl-[acyl-carrier-protein] synthase (n-C14:0) (3OAS140), EC 2.3.1.86
   Dodecanoyl-ACP (n-C12:0ACP) + H+ + Malonyl-[acyl-carrier protein] => 3-Oxotetradecanoyl-[acyl-carrier protein] + Acyl carrier protein + CO2  (cytosol)
   Genes: WP_034820269.1

21. 3-oxoacyl-[acyl-carrier-protein] reductase (n-C14:0) (3OAR140), EC 2.3.1.86
   3-Oxotetradecanoyl-[acyl-carrier protein] + H+ + NADPH <=> (R)-3-Hydroxytetradecanoyl-[acyl-carrier protein] + NADP+  (cytosol)
   Genes: WP_034820270.1

22. 3-hydroxyacyl-[acyl-carrier-protein] dehydratase (n-C14:0) (3HAD140), EC 4.2.1.59
   (R)-3-Hydroxytetradecanoyl-[acyl-carrier protein] => H2O + Trans-Tetradec-2-enoyl-[acyl-carrier protein]  (cytosol)
   Genes: WP_034820268.1

23. Enoyl-[acyl-carrier-protein] reductase (NADH) (n-C14:0) (EAR140x), EC 2.3.1.-
   H+ + NADH + Trans-Tetradec-2-enoyl-[acyl-carrier protein] => Myristoyl-ACP (n-C14:0ACP) + NAD+  (cytosol)
   Genes: WP_034820276.1

24. 3-oxoacyl-[acyl-carrier-protein] synthase (n-C16:0) (3OAS160), EC 2.3.1.86
   H+ + Malonyl-[acyl-carrier protein] + Myristoyl-ACP (n-C14:0ACP) => 3-Oxohexadecanoyl-[acyl-carrier protein] + Acyl carrier protein + CO2  (cytosol)
   Genes: WP_034820269.1

25. 3-oxoacyl-[acyl-carrier-protein] reductase (n-C16:0) (3OAR160), EC 2.3.1.86
   3-Oxohexadecanoyl-[acyl-carrier protein] + H+ + NADPH <=> R-3-hydroxypalmitoyl-[acyl-carrier protein] + NADP+  (cytosol)
   Genes: WP_034820270.1

26. 3-hydroxyacyl-[acyl-carrier-protein] dehydratase (n-C16:0) (3HAD160), EC 4.2.1.59
   R-3-hydroxypalmitoyl-[acyl-carrier protein] => H2O + Trans-Hexadec-2-enoyl-[acyl-carrier protein]  (cytosol)
   Genes: WP_034820268.1

27. Enoyl-[acyl-carrier-protein] reductase (NADH) (n-C16:0) (EAR160x), EC 1.3.1.9
   H+ + NADH + Trans-Hexadec-2-enoyl-[acyl-carrier protein] => NAD+ + Palmitoyl-ACP (n-C16:0ACP)  (cytosol)
   Genes: WP_034820276.1

28. 3-oxoacyl-[acyl-carrier-protein] synthase (n-C18:0) (3OAS180), EC 2.3.1.41
   H+ + Malonyl-[acyl-carrier protein] + Palmitoyl-ACP (n-C16:0ACP) => 3-Oxooctadecanoyl-[acyl-carrier protein] + Acyl carrier protein + CO2  (cytosol)
   Genes: WP_034820269.1

29. 3-oxoacyl-[acyl-carrier-protein] reductase (n-C18:0) (3OAR180), EC 1.1.1.100
   3-Oxooctadecanoyl-[acyl-carrier protein] + H+ + NADPH <=> (R)-3-Hydroxyoctadecanoyl-[acyl-carrier protein] + NADP+  (cytosol)
   Genes: WP_034820270.1

30. 3-hydroxyacyl-[acyl-carrier-protein] dehydratase (n-C18:0) (3HAD180), EC 4.2.1.61
   (R)-3-Hydroxyoctadecanoyl-[acyl-carrier protein] => H2O + Trans-octadec-2-enoyl-[acyl-carrier protein]  (cytosol)
   Genes: WP_034820268.1

31. Enoyl-[acyl-carrier-protein] reductase (NADH) (n-C18:0) (EAR180x), EC 1.3.1.9
   H+ + NADH + Trans-octadec-2-enoyl-[acyl-carrier protein] => NAD+ + Octadecanoyl-ACP (n-C18:0ACP)  (cytosol)
   Genes: WP_034820276.1

32. Acyl-[acyl-carrier-protein] synthetase  (n-C14:1) (AACPS2), EC 6.2.1.20
   Acyl carrier protein + ATP + Tetradecenoate (n-C14:1) => AMP + Diphosphate + Cis-tetradec-7-enoyl-[acyl-carrier protein] (n-C14:1)  (cytosol)

33. 3-oxoacyl-[acyl-carrier-protein] synthase (n-C16:1) (3OAS161), EC 2.3.1.41
   H+ + Malonyl-[acyl-carrier protein] + Cis-tetradec-7-enoyl-[acyl-carrier protein] (n-C14:1) => 3-oxo-cis-palm-9-eoyl-[acyl-carrier protein] + Acyl carrier protein + CO2  (cytosol)
   Genes: WP_034820269.1

34. 3-oxoacyl-[acyl-carrier-protein] reductase (n-C16:1) (3OAR161), EC 1.1.1.100
   3-oxo-cis-palm-9-eoyl-[acyl-carrier protein] + H+ + NADPH => (R)-3-hydroxy-cis-palm-9-eoyl-[acyl-carrier protein] + NADP+  (cytosol)
   Genes: WP_034820270.1

35. 3-hydroxyacyl-[acyl-carrier-protein] dehydratase (n-C16:1) (3HAD161), EC 4.2.1.61
   (R)-3-hydroxy-cis-palm-9-eoyl-[acyl-carrier protein] => H2O + Trans-3-cis-9-palmitoleoyl-[acyl-carrier protein]  (cytosol)
   Genes: WP_034820268.1

36. Enoyl-[acyl-carrier-protein] reductase (NADH) (n-C16:1) (EAR161x), EC 1.3.1.9
   H+ + NADH + Trans-3-cis-9-palmitoleoyl-[acyl-carrier protein] => Cis-hexadec-9-enoyl-[acyl-carrier protein] (n-C16:1) + NAD+  (cytosol)
   Genes: WP_034820276.1

37. 3-oxoacyl-[acyl-carrier-protein] synthase (n-C18:1) (3OAS181), EC 2.3.1.179
   H+ + Cis-hexadec-9-enoyl-[acyl-carrier protein] (n-C16:1) + Malonyl-[acyl-carrier protein] => 3-oxo-cis-vacc-11-enoyl-[acyl-carrier protein] + Acyl carrier protein + CO2  (cytosol)
   Genes: WP_034820269.1

38. 3-oxoacyl-[acyl-carrier-protein] reductase (n-C18:1) (3OAR181), EC 1.1.1.100
   3-oxo-cis-vacc-11-enoyl-[acyl-carrier protein] + H+ + NADPH => (R)-3-hydroxy-cis-vacc-11-enoyl-[acyl-carrier protein] + NADP+  (cytosol)
   Genes: WP_034820270.1

39. 3-hydroxyacyl-[acyl-carrier-protein] dehydratase (n-C18:1) (3HAD181), EC 4.2.1.61
   (R)-3-hydroxy-cis-vacc-11-enoyl-[acyl-carrier protein] => H2O + Trans-3-cis-11-vacceoyl-[acyl-carrier protein]  (cytosol)
   Genes: WP_034820268.1

40. Enoyl-[acyl-carrier-protein] reductase (NADH) (n-C18:1) (EAR181x), EC 1.3.1.9
   H+ + NADH + Trans-3-cis-11-vacceoyl-[acyl-carrier protein] => NAD+ + Cis-octadec-11-enoyl-[acyl-carrier protein] (n-C18:1)  (cytosol)
   Genes: WP_034820276.1

41. Acyl-[acyl-carrier-protein] synthetase  (n-C16:0) (AACPS3), EC 6.2.1.20
   Acyl carrier protein + ATP + Hexadecanoate (n-C16:0) => AMP + Palmitoyl-ACP (n-C16:0ACP) + Diphosphate  (cytosol)

42. Acyl-[acyl-carrier-protein] synthetase  (n-C16:1) (AACPS4)
   Acyl carrier protein + ATP + Hexadecenoate (n-C16:1) => AMP + Cis-hexadec-9-enoyl-[acyl-carrier protein] (n-C16:1) + Diphosphate  (cytosol)

43. Acyl-[acyl-carrier-protein] synthetase  (n-C18:1) (AACPS5)
   Acyl carrier protein + ATP + Octadecenoate (n-C18:1) => AMP + Cis-octadec-11-enoyl-[acyl-carrier protein] (n-C18:1) + Diphosphate  (cytosol)

44. Acyl-[acyl-carrier-protein] synthetase  (n-C18:0) (AACPS6), EC 6.2.1.20
   Acyl carrier protein + ATP + Octadecanoate (n-C18:0) => AMP + Octadecanoyl-ACP (n-C18:0ACP) + Diphosphate  (cytosol)

45. Acyl-[acyl-carrier-protein] synthetase  (n-C12:0) (AACPS7), EC 6.2.1.
   Acyl carrier protein + ATP + Dodecanoate (n-C12:0) => AMP + Dodecanoyl-ACP (n-C12:0ACP) + Diphosphate  (cytosol)

46. Acyl-[acyl-carrier-protein] synthetase  (n-C10:0) (AACPS8), EC 6.2.1.20
   Acyl carrier protein + ATP + Decanoate (n-C10:0) => AMP + Decanoyl-ACP (n-C10:0ACP) + Diphosphate  (cytosol)

47. Trans-2-decenoyl-ACP isomerase (T2DECAI)
   Trans-Dec-2-enoyl-[acyl-carrier protein] <=> Cis-dec-3-enoyl-[acyl-carrier protein] (n-C10:1)  (cytosol)

48. 3-oxoacyl-[acyl-carrier-protein] synthase (n-C12:1) (3OAS121), EC 2.3.1.41
   Cis-dec-3-enoyl-[acyl-carrier protein] (n-C10:1) + H+ + Malonyl-[acyl-carrier protein] => 3-oxo-cis-dodec-5-enoyl-[acyl-carrier protein] + Acyl carrier protein + CO2  (cytosol)
   Genes: WP_034820269.1

49. 3-oxoacyl-[acyl-carrier-protein] reductase (n-C12:1) (3OAR121), EC 1.1.1.100
   3-oxo-cis-dodec-5-enoyl-[acyl-carrier protein] + H+ + NADPH => (R)-3-hydroxy-cis-dodec-5-enoyl-[acyl-carrier protein] + NADP+  (cytosol)
   Genes: WP_034820270.1

50. 3-hydroxyacyl-[acyl-carrier-protein] dehydratase (n-C12:1) (3HAD121), EC 4.2.1.61
   (R)-3-hydroxy-cis-dodec-5-enoyl-[acyl-carrier protein] => H2O + Trans-3-cis-5-dodecenoyl-[acyl-carrier protein]  (cytosol)
   Genes: WP_034820268.1

51. Enoyl-[acyl-carrier-protein] reductase (NADH) (n-C12:1) (EAR121x), EC 1.3.1.9
   H+ + NADH + Trans-3-cis-5-dodecenoyl-[acyl-carrier protein] => Cis-dodec-5-enoyl-[acyl-carrier protein] (n-C12:1) + NAD+  (cytosol)
   Genes: WP_034820276.1

52. 3-oxoacyl-[acyl-carrier-protein] synthase (n-C14:1) (3OAS141), EC 2.3.1.41
   Cis-dodec-5-enoyl-[acyl-carrier protein] (n-C12:1) + H+ + Malonyl-[acyl-carrier protein] => 3-oxo-cis-myristol-7-eoyl-[acyl-carrier protein] + Acyl carrier protein + CO2  (cytosol)
   Genes: WP_034820269.1

53. 3-oxoacyl-[acyl-carrier-protein] reductase (n-C14:1) (3OAR141), EC 1.1.1.100
   3-oxo-cis-myristol-7-eoyl-[acyl-carrier protein] + H+ + NADPH => (R)-3-hydroxy-cis-myristol-7-eoyl-[acyl-carrier protein] + NADP+  (cytosol)
   Genes: WP_034820270.1

54. 3-hydroxyacyl-[acyl-carrier-protein] dehydratase (n-C14:1) (3HAD141), EC 4.2.1.61
   (R)-3-hydroxy-cis-myristol-7-eoyl-[acyl-carrier protein] => H2O + Trans-3-cis-7-myristoleoyl-[acyl-carrier protein]  (cytosol)
   Genes: WP_034820268.1

55. Enoyl-[acyl-carrier-protein] reductase (NADH) (n-C14:1) (EAR141x), EC 1.3.1.9
   H+ + NADH + Trans-3-cis-7-myristoleoyl-[acyl-carrier protein] => NAD+ + Cis-tetradec-7-enoyl-[acyl-carrier protein] (n-C14:1)  (cytosol)
   Genes: WP_034820276.1

56. D-alanine-D-alanine ligase (reversible) (ALAALAr), EC 6.3.2.4
   2 D-Alanine + ATP <=> ADP + D-Alanyl-D-alanine + H+ + Phosphate  (cytosol)
   Genes: WP_034820344.1

57. UDP-N-acetylmuramoyl-L-alanyl-D-glutamyl-meso-2,6-diaminopimeloyl-D-alanyl-D-alanine synthetase (UGMDDS), EC 6.3.2.10
   D-Alanyl-D-alanine + ATP + UDP-N-acetylmuramoyl-L-alanyl-D-gamma-glutamyl-meso-2,6-diaminopimelate => ADP + H+ + Phosphate + UDP-N-acetylmuramoyl-L-alanyl-D-glutamyl-meso-2,6-diaminopimeloyl-D-alanyl-D-alanine  (cytosol)
   Genes: WP_034821714.1

58. Phospho-N-acetylmuramoyl-pentapeptide-transferase (meso-2,6-diaminopimelate) (PAPPT3), EC 2.7.8.13
   Undecaprenyl phosphate + UDP-N-acetylmuramoyl-L-alanyl-D-glutamyl-meso-2,6-diaminopimeloyl-D-alanyl-D-alanine => Undecaprenyl-diphospho-N-acetylmuramoyl-L-alanyl-D-glutamyl-meso-2,6-diaminopimeloyl-D-alanyl-D-alanine + UMP  (cytosol)
   Genes: WP_034821712.1

59. UDP-N-acetylglucosamine-N-acetylmuramyl-(pentapeptide)pyrophosphoryl-undecaprenol N-acetylglucosamine transferase (UAGPT3), EC 2.4.1.227
   UDP-N-acetyl-D-glucosamine + Undecaprenyl-diphospho-N-acetylmuramoyl-L-alanyl-D-glutamyl-meso-2,6-diaminopimeloyl-D-alanyl-D-alanine => H+ + Undecaprenyl-diphospho-N-acetylmuramoyl-(N-acetylglucosamine)-L-ala-D-glu-meso-2,6-diaminopimeloyl-D-ala-D-ala + UDP  (cytosol)
   Genes: WP_034821706.1

60. Fatty-acid-CoA ligase (decanoate transport via vectoral Co-A coupling) (FACOAL100t2pp)
   ATP [cytosol] + CoA [cytosol] + Decanoate (n-C10:0) [periplasm] + H+ [periplasm] => AMP [cytosol] + Decanoyl-CoA (n-C10:0CoA) [cytosol] + H+ [cytosol] + Diphosphate [cytosol]
   Genes: WP_034821242.1

61. Fatty-acid-CoA thioesterase (decanoate) (FACOAE100), EC 3.1.2.2
   Decanoyl-CoA (n-C10:0CoA) + H2O => CoA + Decanoate (n-C10:0) + H+  (cytosol)

62. Fatty-acid-CoA ligase (dodecanoate transport via vectoral Co-A coupling) (FACOAL120t2pp)
   ATP [cytosol] + CoA [cytosol] + Dodecanoate (n-C12:0) [periplasm] + H+ [periplasm] => AMP [cytosol] + Dodecanoyl-CoA (n-C12:0CoA) [cytosol] + H+ [cytosol] + Diphosphate [cytosol]
   Genes: WP_034821242.1

63. Fatty-acid-CoA ligase (tetradecanoate transport via vectoral Co-A coupling) (FACOAL140t2pp)
   ATP [cytosol] + CoA [cytosol] + H+ [periplasm] + Tetradecanoate (n-C14:0) [periplasm] => AMP [cytosol] + H+ [cytosol] + Diphosphate [cytosol] + Tetradecanoyl-CoA (n-C14:0CoA) [cytosol]
   Genes: WP_034821242.1

64. Fatty-acid-CoA ligase (tetradecenoate transport via vectoral Co-A coupling) (FACOAL141t2pp)
   ATP [cytosol] + CoA [cytosol] + H+ [periplasm] + Tetradecenoate (n-C14:1) [periplasm] => AMP [cytosol] + H+ [cytosol] + Diphosphate [cytosol] + Tetradecenoyl-CoA (n-C14:1CoA) [cytosol]
   Genes: WP_034821242.1

65. Fatty-acid-CoA thioesterase (tetradecenoate) (FACOAE141)
   H2O + Tetradecenoyl-CoA (n-C14:1CoA) => CoA + H+ + Tetradecenoate (n-C14:1)  (cytosol)

66. Fatty-acid-CoA ligase (hexadecanoate transport via vectoral Co-A coupling) (FACOAL160t2pp)
   ATP [cytosol] + CoA [cytosol] + H+ [periplasm] + Hexadecanoate (n-C16:0) [periplasm] => AMP [cytosol] + H+ [cytosol] + Palmitoyl-CoA (n-C16:0CoA) [cytosol] + Diphosphate [cytosol]
   Genes: WP_034821242.1

67. Fatty-acid-CoA ligase (hexadecenoate transport via vectoral Co-A coupling) (FACOAL161t2pp)
   ATP [cytosol] + CoA [cytosol] + H+ [periplasm] + Hexadecenoate (n-C16:1) [periplasm] => AMP [cytosol] + H+ [cytosol] + Hexadecenoyl-CoA (n-C16:1CoA) [cytosol] + Diphosphate [cytosol]
   Genes: WP_034821242.1

68. Fatty-acid-CoA thioesterase (hexadecenoate) (FACOAE161)
   H2O + Hexadecenoyl-CoA (n-C16:1CoA) => CoA + H+ + Hexadecenoate (n-C16:1)  (cytosol)

69. Fatty-acid-CoA ligase (octadecanoate transport via vectoral Co-A coupling) (FACOAL180t2pp)
   ATP [cytosol] + CoA [cytosol] + H+ [periplasm] + Octadecanoate (n-C18:0) [periplasm] => AMP [cytosol] + H+ [cytosol] + Diphosphate [cytosol] + Stearoyl-CoA (n-C18:0CoA) [cytosol]
   Genes: WP_034821242.1

70. Fatty-acid-CoA ligase (octadecenoate transport via vectoral Co-A coupling) (FACOAL181t2pp)
   ATP [cytosol] + CoA [cytosol] + H+ [periplasm] + Octadecenoate (n-C18:1) [periplasm] => AMP [cytosol] + H+ [cytosol] + Octadecenoyl-CoA (n-C18:1CoA) [cytosol] + Diphosphate [cytosol]
   Genes: WP_034821242.1

71. Fatty-acid-CoA ligase (hexanoate transport via vectoral Co-A coupling) (FACOAL60t2pp)
   ATP [cytosol] + CoA [cytosol] + H+ [periplasm] + Hexanoate (n-C6:0) [periplasm] => AMP [cytosol] + H+ [cytosol] + Hexanoyl-CoA (n-C6:0CoA) [cytosol] + Diphosphate [cytosol]
   Genes: WP_034821242.1

72. Fatty-acid-CoA thioesterase (hexanoate) (FACOAE60)
   H2O + Hexanoyl-CoA (n-C6:0CoA) => CoA + H+ + Hexanoate (n-C6:0)  (cytosol)

73. Fatty-acid-CoA ligase (octanoate transport via vectoral Co-A coupling) (FACOAL80t2pp)
   ATP [cytosol] + CoA [cytosol] + H+ [periplasm] + Octanoate (n-C8:0) [periplasm] => AMP [cytosol] + H+ [cytosol] + Octanoyl-CoA (n-C8:0CoA) [cytosol] + Diphosphate [cytosol]
   Genes: WP_034821242.1

74. Glucosamine-1-phosphate N-acetyltransferase (G1PACT), EC 2.3.1.157
   Acetyl-CoA + D-Glucosamine 1-phosphate => N-Acetyl-D-glucosamine 1-phosphate + CoA + H+  (cytosol)
   Genes: WP_051404066.1

75. UDP-N-acetylglucosamine diphosphorylase (UAGDP), EC 2.7.7.23
   N-Acetyl-D-glucosamine 1-phosphate + H+ + UTP => Diphosphate + UDP-N-acetyl-D-glucosamine  (cytosol)
   Genes: WP_051404066.1

76. UDP-N-acetylglucosamine 1-carboxyvinyltransferase (UAGCVT), EC 2.5.1.7
   Phosphoenolpyruvate + UDP-N-acetyl-D-glucosamine => Phosphate + UDP-N-acetyl-3-O-(1-carboxyvinyl)-D-glucosamine  (cytosol)
   Genes: WP_034820000.1

77. UDP-N-acetylenolpyruvoylglucosamine reductase (UAPGR), EC 1.3.1.98
   H+ + NADPH + UDP-N-acetyl-3-O-(1-carboxyvinyl)-D-glucosamine => NADP+ + UDP-N-acetylmuramate  (cytosol)
   Genes: WP_034821923.1

78. UDP-N-acetylmuramoyl-L-alanine synthetase (UAMAS), EC 6.3.2.8
   L-Alanine + ATP + UDP-N-acetylmuramate => ADP + H+ + Phosphate + UDP-N-acetylmuramoyl-L-alanine  (cytosol)
   Genes: WP_034820727.1

79. UDP-N-acetylmuramoyl-L-alanyl-D-glutamate synthetase (UAMAGS), EC 6.3.2.9
   ATP + D-Glutamate + UDP-N-acetylmuramoyl-L-alanine => ADP + H+ + Phosphate + UDP-N-acetylmuramoyl-L-alanyl-D-glutamate  (cytosol)
   Genes: WP_034821709.1

80. UDP-N-acetylmuramoyl-L-alanyl-D-glutamyl-meso-2,6-diaminopimelate synthetase (UAAGDS), EC 6.3.2.13
   Meso-2,6-Diaminoheptanedioate + ATP + UDP-N-acetylmuramoyl-L-alanyl-D-glutamate => ADP + H+ + Phosphate + UDP-N-acetylmuramoyl-L-alanyl-D-gamma-glutamyl-meso-2,6-diaminopimelate  (cytosol)
   Genes: WP_034820155.1 or WP_034821253.1

81. Glutamine-fructose-6-phosphate transaminase (GF6PTA), EC 2.6.1.16
   D-Fructose 6-phosphate + L-Glutamine => D-Glucosamine 6-phosphate + L-Glutamate  (cytosol)
   Genes: WP_034818567.1

82. Phosphoglucosamine mutase (PGAMT), EC 5.4.2.10
   D-Glucosamine 1-phosphate <=> D-Glucosamine 6-phosphate  (cytosol)
   Genes: WP_034818569.1

83. Glutamate racemase (GLUR), EC 5.1.1.3
   D-Glutamate <=> L-Glutamate  (cytosol)
   Genes: WP_034818958.1

84. Murein D,D-carboxypeptidase (murein5px4p) (periplasm) (MDDCP1ex), EC 3.4.16.4
   H2O + Two disacharide linked murein units, pentapeptide crosslinked tetrapeptide (A2pm->D-ala) (middle of chain) => D-Alanine + Two disacharide linked murein units, tetrapeptide corsslinked tetrapeptide (A2pm->D-ala) (middle of chain)  (extracellular space)
   Genes: WP_034821833.1 or WP_084313407.1

85. Murein D,D-carboxypeptidase (murein5px4px4p) (periplasm) (MDDCP2ex), EC 3.4.16.4
   H2O + Three disacharide linked murein units (pentapeptide crosslinked tetrapeptide (A2pm->D-ala) tetrapeptide corsslinked tetrapeptide (A2pm->D-ala)) (middle of chain) => D-Alanine + Three disacharide linked murein units (tetrapeptide crosslinked tetrapeptide (A2pm->D-ala) & tetrapeptide corsslinked tetrapeptide (A2pm->D-ala)) (middle of chain)  (extracellular space)
   Genes: WP_034821833.1 or WP_084313407.1

86. Murein D,D-carboxypeptidase (murein5p5p) (periplasm) (MDDCP3ex), EC 3.4.16.4
   H2O + Two linked disacharide pentapeptide murein units (uncrosslinked, middle of chain) => D-Alanine + Two linked disacharide pentapeptide and tetrapeptide murein units (uncrosslinked, middle of chain)  (extracellular space)
   Genes: WP_034821833.1 or WP_084313407.1

87. Murein D,D-carboxypeptidase (murein5p4p) (periplasm) (MDDCP4ex), EC 3.4.16.4
   H2O + Two linked disacharide pentapeptide and tetrapeptide murein units (uncrosslinked, middle of chain) => D-Alanine + Two linked disacharide tetrapeptide murein units (uncrosslinked, middle of chain)  (extracellular space)
   Genes: WP_034821833.1 or WP_084313407.1

88. Murein D,D-carboxypeptidase (murein5p3p) (periplasm) (MDDCP5ex), EC 3.4.16.4
   H2O + Two linked disacharide pentapeptide and tripeptide murein units (uncrosslinked, middle of chain) => D-Alanine + Two linked disacharide tetrapeptide and tripeptide murein units (uncrosslinked, middle of chain)  (extracellular space)
   Genes: WP_034821833.1 or WP_084313407.1

89. Undecaprenyl-diphosphatase (UDCPDP)
   H2O + Undecaprenyl diphosphate => H+ + Phosphate + Undecaprenyl phosphate  (cytosol)
   Genes: WP_051404082.1

90. Undecaprenyl-diphosphatase (periplasm) (UDCPDPex)
   H2O + Undecaprenyl diphosphate => H+ + Phosphate + Undecaprenyl phosphate  (extracellular space)
   Genes: WP_051404082.1

91. Undecaprenyl phosphate transport (external to cytoplasm) (UDCPPtexi)
   Undecaprenyl phosphate [extracellular space] => Undecaprenyl phosphate [cytosol]